# Vesicle trafficking > post-Golgi trafficking > clathrin coated vesicle (CCV) machinery > CCV accessory factor activities > regulatory protein (MTV1)

Organism: Actinidia chinensis
Source: MapMan bin assignment (PLAZA 5.0)

Genes assigned to this bin (5):
- Actinidia39150
- Actinidia08998
- Actinidia32710
- Actinidia21699
- Actinidia09000

Identifier: 22.3.1.8.3
Parent bin: Vesicle trafficking > post-Golgi trafficking > clathrin coated vesicle (CCV) machinery > CCV accessory factor activities
